A KEGG organism pathway
Organism: Brettanomyces bruxellensis (Eukaryotes > Fungi > Ascomycetes > Pichiomycetes)
Projected from a reference pathway through KEGG orthologs, so not all of it need apply to this organism.

Reactions:
- L-Tyrosine <=> 3-(4-Hydroxyphenyl)pyruvate. L-Tyrosine + 2-Oxoglutarate <=> 3-(4-Hydroxyphenyl)pyruvate + L-Glutamate (R00734, EC 2.6.1.1, 2.6.1.5, 2.6.1.57, 2.6.1.9). Catalysed by histidinol-phosphate aminotransferase: BRETT_001089; aromatic amino acid aminotransferase I / 2-aminoadipate transaminase: BRETT_001037, BRETT_003919; aromatic amino acid aminotransferase II: BRETT_003466; aspartate aminotransferase, cytoplasmic: BRETT_001787; aspartate aminotransferase, mitochondrial: BRETT_003118.
- 3-(4-Hydroxyphenyl)pyruvate => Homogentisate. 3-(4-Hydroxyphenyl)pyruvate + Oxygen <=> Homogentisate + CO2 (R02521, EC 1.13.11.27). Catalysed by 4-hydroxyphenylpyruvate dioxygenase: BRETT_000572.
- 3,4-Dihydroxyphenylacetate => Homovanillate. S-Adenosyl-L-methionine + 3,4-Dihydroxyphenylacetate <=> S-Adenosyl-L-homocysteine + Homovanillate (R03304, EC 2.1.1.6). Catalysed by catechol O-methyltransferase: BRETT_003943.
- Tyramine => 4-Hydroxyphenylacetaldehyde. Tyramine + H2O + Oxygen <=> 4-Hydroxyphenylacetaldehyde + Ammonia + Hydrogen peroxide (R02382, EC 1.4.3.21). Catalysed by primary-amine oxidase: BRETT_002808.
- 3-Fumarylpyruvate => Pyruvate + Fumarate. 3-Fumarylpyruvate + H2O <=> Fumarate + Pyruvate (R01085, EC 3.7.1.5). Catalysed by acylpyruvate hydrolase: BRETT_003114.
- L-Tyrosine <=> 3-(4-Hydroxyphenyl)pyruvate. L-Tyrosine + Pyruvate <=> 3-(4-Hydroxyphenyl)pyruvate + L-Alanine (R09254, EC 2.6.1.58). Catalysed by aromatic amino acid aminotransferase II: BRETT_003466.
- Succinate semialdehyde => Succinate. Succinate semialdehyde + NAD+ + H2O <=> Succinate + NADH + H+ (R00713, EC 1.2.1.16). Catalysed by succinate-semialdehyde dehydrogenase / glutarate-semialdehyde dehydrogenase: BRETT_000357.
- Succinate semialdehyde => Succinate. Succinate semialdehyde + NADP+ + H2O <=> Succinate + NADPH + H+ (R00714, EC 1.2.1.16, 1.2.1.79). Catalysed by succinate-semialdehyde dehydrogenase / glutarate-semialdehyde dehydrogenase: BRETT_000357.
- Dopamine => 3,4-Dihydroxyphenylacetaldehyde. Dopamine + H2O + Oxygen <=> 3,4-Dihydroxyphenylacetaldehyde + Ammonia + Hydrogen peroxide (R04300, EC 1.4.3.21). Catalysed by primary-amine oxidase: BRETT_002808.
- Dopamine => 3-Methoxytyramine. S-Adenosyl-L-methionine + Dopamine <=> S-Adenosyl-L-homocysteine + 3-Methoxytyramine (R04301, EC 2.1.1.6). Catalysed by catechol O-methyltransferase: BRETT_003943.
- 3,4-Dihydroxymandelate <=> 3-Methoxy-4-hydroxymandelate. S-Adenosyl-L-methionine + 3,4-Dihydroxymandelate <=> S-Adenosyl-L-homocysteine + 3-Methoxy-4-hydroxymandelate (R04887, EC 2.1.1.6). Catalysed by catechol O-methyltransferase: BRETT_003943.
- L-Noradrenaline => L-Normetanephrine. S-Adenosyl-L-methionine + L-Noradrenaline <=> S-Adenosyl-L-homocysteine + L-Normetanephrine (R02534, EC 2.1.1.6). Catalysed by catechol O-methyltransferase: BRETT_003943.
- L-Adrenaline => L-Metanephrine. S-Adenosyl-L-methionine + L-Adrenaline <=> S-Adenosyl-L-homocysteine + L-Metanephrine (R02920, EC 2.1.1.6). Catalysed by catechol O-methyltransferase: BRETT_003943.
- 3,4-Dihydroxyphenylethyleneglycol <=> 3,4-Dihydroxymandelaldehyde. 3,4-Dihydroxyphenylethyleneglycol + NAD+ <=> 3,4-Dihydroxymandelaldehyde + NADH + H+ (R04880, EC 1.1.1.1). Catalysed by S-(hydroxymethyl)glutathione dehydrogenase / alcohol dehydrogenase: FLD1 (BRETT_002290); alcohol dehydrogenase, propanol-preferring: ADH2 (BRETT_002078), ADH1 (BRETT_002433), ADH4 (BRETT_004292).
- 3,4-Dihydroxyphenylethyleneglycol => 3-Methoxy-4-hydroxyphenylethyleneglycol. S-Adenosyl-L-methionine + 3,4-Dihydroxyphenylethyleneglycol <=> S-Adenosyl-L-homocysteine + 3-Methoxy-4-hydroxyphenylethyleneglycol (R04881, EC 2.1.1.6). Catalysed by catechol O-methyltransferase: BRETT_003943.

This pathway is Tyrosine metabolism - Brettanomyces bruxellensis.
KEGG pathway bbrx00350
Class: Metabolism > Amino acid metabolism
